# Chromatin organisation > post-translational histone modification > histone arginine methylation

Organism: Selaginella moellendorffii
Source: MapMan bin assignment (PLAZA 5.0)

Chromatin organisation > post-translational histone modification > histone arginine methylation > histone methylase (PRMT1) (1):
SMO347G0013

Chromatin organisation > post-translational histone modification > histone arginine methylation > histone methylase (PRMT4) (1):
- SMO118G0363

Chromatin organisation > post-translational histone modification > histone arginine methylation > TDRD3-TOP3B methyl-arginine reader complex (1):
SMO347G0440

Identifier: 12.3.4
Parent bin: Chromatin organisation > post-translational histone modification
Child terms with annotated genes: Chromatin organisation > post-translational histone modification > histone arginine methylation > histone methylase (PRMT1) (1); Chromatin organisation > post-translational histone modification > histone arginine methylation > histone methylase (PRMT4) (1); Chromatin organisation > post-translational histone modification > histone arginine methylation > TDRD3-TOP3B methyl-arginine reader complex (1)
